A KEGG organism pathway
Organism: Veillonella parvula (Prokaryotes > Bacteria > other Bacillota > Veillonella)
The steps and any description are KEGG's general ones. This genome's genes are matched to them by orthology.

[Reactions]
* L-Glutamate <=> Ammonia + 2-Oxoglutarate. L-Glutamate + NAD+ + H2O <=> 2-Oxoglutarate + Ammonia + NADH + H+ (R00243, EC 1.4.1.3). Catalysed by glutamate dehydrogenase (NAD(P)+): Vpar_1550.
* L-Glutamate <=> Ammonia + 2-Oxoglutarate. L-Glutamate + NADP+ + H2O <=> 2-Oxoglutarate + Ammonia + NADPH + H+ (R00248, EC 1.4.1.13, 1.4.1.3). Catalysed by glutamate dehydrogenase (NAD(P)+): Vpar_1550; glutamate synthase (NADPH) large chain: Vpar_1637; glutamate synthase (NADPH) small chain: Vpar_1719.
* L-Glutamine + 2-Oxoglutarate => L-Glutamate. 2 L-Glutamate + NADP+ <=> L-Glutamine + 2-Oxoglutarate + NADPH + H+ (R00114, EC 1.4.1.13). Catalysed by glutamate synthase (NADPH) large chain: Vpar_1637; glutamate synthase (NADPH) small chain: Vpar_1719.
* L-Glutamate => L-Glutamine. ATP + L-Glutamate + Ammonia <=> ADP + Orthophosphate + L-Glutamine (R00253, EC 6.3.1.2). Catalysed by glutamine synthetase: Vpar_0890.
* L-Glutamine => Ammonia + L-Glutamate. L-Glutamine + H2O <=> L-Glutamate + Ammonia (R00256, EC 6.3.5.5). Catalysed by carbamoyl-phosphate synthase large subunit: Vpar_0566; carbamoyl-phosphate synthase small subunit: Vpar_0565.
* L-Glutamine => Carbamoyl phosphate. 2 ATP + L-Glutamine + HCO3- + H2O <=> 2 ADP + Orthophosphate + L-Glutamate + Carbamoyl phosphate (R00575, EC 6.3.5.5). Catalysed by carbamoyl-phosphate synthase large subunit: Vpar_0566; carbamoyl-phosphate synthase small subunit: Vpar_0565.
* L-Glutamine => D-Glucosamine 6-phosphate. L-Glutamine + D-Fructose 6-phosphate <=> L-Glutamate + D-Glucosamine 6-phosphate (R00768, EC 2.6.1.16). Catalysed by glutamine---fructose-6-phosphate transaminase (isomerizing): Vpar_0299.
* L-Glutamine => 5-Phosphoribosylamine. 5-Phosphoribosylamine + Diphosphate + L-Glutamate <=> L-Glutamine + 5-Phospho-alpha-D-ribose 1-diphosphate + H2O (R01072, EC 2.4.2.14). Catalysed by amidophosphoribosyltransferase: Vpar_0368.
* L-Aspartate <=> Oxaloacetate. L-Aspartate + 2-Oxoglutarate <=> Oxaloacetate + L-Glutamate (R00355, EC 2.6.1.1). Catalysed by aspartate aminotransferase: Vpar_0075.
* L-Asparagine => L-Aspartate. L-Asparagine + H2O <=> L-Aspartate + Ammonia (R00485, EC 3.5.1.1). Catalysed by L-asparaginase: Vpar_0278.
* L-Aspartate => Fumarate. L-Aspartate <=> Fumarate + Ammonia (R00490, EC 4.3.1.1). Catalysed by aspartate ammonia-lyase: Vpar_1504.
* L-Aspartate => N6-(1,2-Dicarboxyethyl)-AMP. GTP + IMP + L-Aspartate <=> GDP + Orthophosphate + N6-(1,2-Dicarboxyethyl)-AMP (R01135, EC 6.3.4.4). Catalysed by adenylosuccinate synthase: Vpar_1749.
* N6-(1,2-Dicarboxyethyl)-AMP => Fumarate. N6-(1,2-Dicarboxyethyl)-AMP <=> Fumarate + AMP (R01083, EC 4.3.2.2). Catalysed by adenylosuccinate lyase: Vpar_1753.
* L-Aspartate => N-Carbamoyl-L-aspartate. Carbamoyl phosphate + L-Aspartate <=> Orthophosphate + N-Carbamoyl-L-aspartate (R01397, EC 2.1.3.2). Catalysed by aspartate carbamoyltransferase catalytic subunit: Vpar_0563.
* L-Aspartate => N-(L-Arginino)succinate. ATP + L-Citrulline + L-Aspartate <=> AMP + Diphosphate + N-(L-Arginino)succinate (R01954, EC 6.3.4.5). Catalysed by argininosuccinate synthase: Vpar_1568.
* N-(L-Arginino)succinate => Fumarate. N-(L-Arginino)succinate <=> Fumarate + L-Arginine (R01086, EC 4.3.2.1). Catalysed by argininosuccinate lyase: Vpar_1567.

[Compounds on the reference map, across all species]
Ammonia; Pyruvate; L-Glutamate; 2-Oxoglutarate; Oxaloacetate; L-Alanine; Succinate; L-Aspartate; L-Glutamine; Fumarate; L-Asparagine; Citrate; Carbamoyl phosphate; Succinate semialdehyde; 4-Aminobutanoate; D-Glucosamine 6-phosphate; D-Aspartate; N-Carbamoyl-L-aspartate; 2-Oxoglutaramate; N-Acetyl-L-aspartate; 2-Oxosuccinamate; 5-Phosphoribosylamine; N-(L-Arginino)succinate; N6-(1,2-Dicarboxyethyl)-AMP; (S)-1-Pyrroline-5-carboxylate; N-Acetylaspartylglutamate; beta-Citryl-L-glutamate; N-Acetylaspartylglutamylglutamate

This pathway is Alanine, aspartate and glutamate metabolism - Veillonella parvula.
KEGG pathway vpr00250
Class: Metabolism > Amino acid metabolism

[Related pathways]
* Glycolysis / Gluconeogenesis; Citrate cycle (TCA cycle); Arginine biosynthesis; Purine metabolism; Pyrimidine metabolism; Glycine, serine and threonine metabolism; Monobactam biosynthesis; Lysine biosynthesis; Arginine and proline metabolism; Histidine metabolism; beta-Alanine metabolism; Cyanoamino acid metabolism; D-Amino acid metabolism; Glutathione metabolism; Amino sugar and nucleotide sugar metabolism; Pyruvate metabolism; Glyoxylate and dicarboxylate metabolism; Butanoate metabolism; C5-Branched dibasic acid metabolism; Nicotinate and nicotinamide metabolism; Pantothenate and CoA biosynthesis; Porphyrin metabolism; Nitrogen metabolism
